Pathway: Sulfur metabolism - Entomobacter blattae
KEGG pathway ebla00920
Organism: Entomobacter blattae (Prokaryotes > Bacteria > Alphaproteobacteria > Entomobacter)
Projected from a reference pathway through KEGG orthologs, so not all of it need apply to this organism.
Class: Metabolism > Energy metabolism

Sulfur is an essential element for life and the metabolism of organic sulfur compounds plays an important role in the global sulfur cycle. Sulfur occurs in various oxidation states ranging from +6 in sulfate to -2 in sulfide (H2S). Sulfate reduction can occur in both an energy consuming assimilatory pathway and an energy producing dissimilatory pathway. The assimilatory pathway, which is found in a wide range of organisms, produces reduced sulfur compounds for the biosynthesis of S-containing amino acids and does not lead to direct excretion of sulfide. In the dissimilatory pathway, which is restricted to obligatory anaerobic bacterial and archaeal lineages, sulfate (or sulfur) is the terminal electron acceptor of the respiratory chain producing large quantities of inorganic sulfide. Both pathways start from the activation of sulfate by reaction with ATP to form adenylyl sulfate (APS). In the assimilatory pathway APS is converted to 3'-phosphoadenylyl sulfate (PAPS) and then reduced to sulfite, and sulfite is further reduced to sulfide by the assimilatory sulfite reductase. In the dissimilatory pathway APS is directly reduced to sulfite, and sulfite is further reduced to sulfide by the dissimilatory sulfite reductase. The capacity for oxidation of sulfur is quite widespread among bacteria and archaea, comprising phototrophs and chemolithoautotrophs. The SOX (sulfur-oxidation) system is a well-known sulfur oxidation pathway and is found in both photosynthetic and non-photosynthetic sulfur-oxidizing bacteria. Green sulfur bacteria and purple sulfur bacteria carry out anoxygenic photosynthesis with reduced sulfur compounds such as sulfide and elemental sulfur, as well as thiosulfate (in some species with the SOX system), as the electron donor for photoautotrophic growth. In some chemolithoautotrophic sulfur oxidizers (such as Thiobacillus denitrificans), it has been suggested that dissimilatory sulfur reduction enzymes operate in the reverse direction, forming a sulfur oxidation pathway from sulfite to APS and then to sulfate.

## Assimilatory sulfate reduction, sulfate => H2S (module M00176, complete in this genome)
1) Sulfate <=> Adenylyl sulfate. ATP + Sulfate <=> Diphosphate + Adenylyl sulfate (R00529, EC 2.7.7.4). Catalysed by bifunctional enzyme CysN/CysC: cysNC (JGUZn3_20090); sulfate adenylyltransferase subunit 2: cysD (JGUZn3_20080).
2) Adenylyl sulfate => 3'-Phosphoadenylyl sulfate. ATP + Adenylyl sulfate <=> ADP + 3'-Phosphoadenylyl sulfate (R00509, EC 2.7.1.25). Catalysed by bifunctional enzyme CysN/CysC: cysNC.
3) 3'-Phosphoadenylyl sulfate => Sulfite. Thioredoxin + 3'-Phosphoadenylyl sulfate <=> Thioredoxin disulfide + Sulfite + Adenosine 3',5'-bisphosphate (R02021, EC 1.8.4.8). Catalysed by phosphoadenosine phosphosulfate reductase: cysH (JGUZn3_20070).
4) Sulfite <=> Hydrogen sulfide. Hydrogen sulfide + 3 NADP+ + 3 H2O <=> Sulfite + 3 NADPH + 3 H+ (R00858, EC 1.8.1.2). Catalysed by sulfite reductase (NADPH) flavoprotein alpha-component: napA_1 (JGUZn3_07730); sulfite reductase (NADPH) hemoprotein beta-component: sir (JGUZn3_20150).

## Cysteine biosynthesis, serine => cysteine (module M00021, complete in this genome)
1) L-Serine => O-Acetyl-L-serine. L-Serine + Acetyl-CoA <=> O-Acetyl-L-serine + CoA (R00586, EC 2.3.1.30). Catalysed by serine O-acetyltransferase: cysE (JGUZn3_09350).
2) O-Acetyl-L-serine + Hydrogen sulfide => L-Cysteine. O-Acetyl-L-serine + Hydrogen sulfide <=> L-Cysteine + Acetate (R00897, EC 2.5.1.47). Catalysed by cysteine synthase: cysK1 (JGUZn3_23050).

## Further reactions
3'-Phosphoadenylyl sulfate => Adenylyl sulfate. 3'-Phosphoadenylyl sulfate + H2O <=> Adenylyl sulfate + Orthophosphate (R00508, EC 3.1.3.7). Catalysed by 3'(2'), 5'-bisphosphate nucleotidase: JGUZn3_24160.
O-Succinyl-L-homoserine + Hydrogen sulfide => Succinate + L-Homocysteine. O-Succinyl-L-homoserine + Hydrogen sulfide <=> L-Homocysteine + Succinate (R01288, EC 2.5.1.-). Catalysed by O-succinylhomoserine sulfhydrylase: metZ (JGUZn3_20060).
L-Homoserine => O-Succinyl-L-homoserine. Succinyl-CoA + L-Homoserine <=> CoA + O-Succinyl-L-homoserine (R01777, EC 2.3.1.46). Catalysed by homoserine O-acetyltransferase/O-succinyltransferase: metXA (JGUZn3_15950).

## Other genes on the map
sbp (JGUZn3_20100): Sulfate-binding protein [K23163]
JGUZn3_20110: Binding-protein-dependent transport system inner membrane component [K02046]
cysW (JGUZn3_20120): Sulfate transport system permease protein CysW [K02047]
btuD_6 (JGUZn3_20130): Vitamin B12 import ATP-binding protein BtuD [K02045; EC 7.3.2.3]

## Modules complete in this genome
Cysteine biosynthesis, serine => cysteine (M00021)
Assimilatory sulfate reduction, sulfate => H2S (M00176)
